Organism: Solanum tuberosum
Source: MapMan bin assignment (PLAZA 5.0)

Transcriptional regulator (1):
- PGSC0003DMG400037898

Transcriptional key regulator (1):
- LOC102579549 (transcription factor MYB21)

Hydroxyalkyl alpha-pyrone synthase (2):
- LOC102588465 (type III polyketide synthase A)
- LOC102581805 (type III polyketide synthase B)

Tetraketide alpha-pyrone reductase (2):
- LOC102588244 (tetraketide alpha-pyrone reductase 2-like)
- LOC102599984 (tetraketide alpha-pyrone reductase 1)

Medium-chain fatty acid hydroxylase (1):
- LOC102601340 (cytochrome P450 703A2)

Long-chain fatty acid hydroxylase (1):
PGSC0003DMG400047121

MapMan bin: Cell wall organisation > sporopollenin > biosynthesis
Identifier: 21.8.1
Parent bin: Cell wall organisation > sporopollenin
Child terms with annotated genes: Cell wall organisation > sporopollenin > biosynthesis > transcriptional regulator (MS1) (1); Cell wall organisation > sporopollenin > biosynthesis > transcriptional key regulator (MS188) (1); Cell wall organisation > sporopollenin > biosynthesis > hydroxyalkyl alpha-pyrone synthase (2); Cell wall organisation > sporopollenin > biosynthesis > tetraketide alpha-pyrone reductase (TKPR) (2); Cell wall organisation > sporopollenin > biosynthesis > medium-chain fatty acid hydroxylase (DEX2) (1); Cell wall organisation > sporopollenin > biosynthesis > long-chain fatty acid hydroxylase (1)
